MapMan bin: Phytohormone action > cytokinin > perception and signal transduction > signal transducer (AHP)
Species: Schrenkiella parvula
Database: MapMan bin assignment (PLAZA 5.0)
Identifier: 11.4.2.2
Parent bin: Phytohormone action > cytokinin > perception and signal transduction

Genes assigned to this bin (6):
- Sp3g14740
- Sp3g19550
- Sp5g35700
- Sp1g02400
- Sp2g17940
- Sp7g02660
